L-tryptophan biosynthesis in Natronococcus occultus SP4

Class: Amino-acid biosynthesis. Proteins placed by automatic annotation (unreviewed entries).

Sub-pathway: L-tryptophan from chorismate
Step 1 of 5: anthranilate synthase (EC 4.1.3.27). Genes: Natoc_0690 (L0JW61)
  chorismate + L-glutamine = anthranilate + pyruvate + L-glutamate + H(+) [RHEA:21732]
Step 2 of 5: anthranilate phosphoribosyltransferase (EC 2.4.2.18). Genes: trpD (Natoc_3794, L0K2H0)
  N-(5-phospho-beta-D-ribosyl)anthranilate + diphosphate = 5-phospho-alpha-D-ribose 1-diphosphate + anthranilate [RHEA:11768]
Step 3 of 5: phosphoribosylanthranilate isomerase (EC 5.3.1.24). Genes: trpF (Natoc_3795, L0K5V4)
  N-(5-phospho-beta-D-ribosyl)anthranilate = 1-(2-carboxyphenylamino)-1-deoxy-D-ribulose 5-phosphate [RHEA:21540]
Step 4 of 5: indole-3-glycerol-phosphate synthase (EC 4.1.1.48). Genes: trpC (Natoc_0640, L0JW18)
  1-(2-carboxyphenylamino)-1-deoxy-D-ribulose 5-phosphate + H(+) = (1S,2R)-1-C-(indol-3-yl)glycerol 3-phosphate + CO2 + H2O [RHEA:23476]
Step 5 of 5: tryptophan synthase (EC 4.2.1.20). Genes: trpB (Natoc_0639, L0JWL9), trpA (Natoc_0638, L0JXB2), trpB (Natoc_2089, L0K008)
  (1S,2R)-1-C-(indol-3-yl)glycerol 3-phosphate + L-serine = D-glyceraldehyde 3-phosphate + L-tryptophan + H2O [RHEA:10532]

Not placed at a step:
Member: isochorismate synthase (EC 5.4.4.2). Genes: Natoc_1679 (L0JZF9)
  chorismate = isochorismate [RHEA:18985]
